Pathway: Phenylalanine metabolism - Acidithiobacillus sulfuriphilus
KEGG pathway asuu00360
Organism: Acidithiobacillus sulfuriphilus (Prokaryotes > Bacteria > other Pseudomonadota > Acidithiobacillus)
The steps and any description are KEGG's general ones. This genome's genes are matched to them by orthology.
Only part of this genome's gene assignments is listed here.
Class: Metabolism > Amino acid metabolism

Reactions
Phenylpyruvate <=> L-Phenylalanine. L-Phenylalanine + 2-Oxoglutarate <=> Phenylpyruvate + L-Glutamate (R00694, EC 2.6.1.9). Catalysed by histidinol-phosphate aminotransferase: hisC (EC580_001500), hisC (EC580_009505).
